Glycerophospholipid metabolism - Bacillus caldolyticus
KEGG pathway bcal00564
Organism: Bacillus caldolyticus (Prokaryotes > Bacteria > Bacilli > Geobacillus)
Projected from a reference pathway through KEGG orthologs, so not all of it need apply to this organism.
Class: Metabolism > Lipid metabolism

Phosphatidylethanolamine (PE) biosynthesis, PA => PS => PE (module M00093, complete in this genome)
1) Phosphatidate => CDP-diacylglycerol. CTP + Phosphatidate <=> Diphosphate + CDP-diacylglycerol (R01799, EC 2.7.7.41). Catalysed by phosphatidate cytidylyltransferase: CWI35_03975.
2) CDP-diacylglycerol => Phosphatidylserine. CDP-diacylglycerol + L-Serine <=> CMP + Phosphatidylserine (R01800, EC 2.7.8.8). Catalysed by CDP-diacylglycerol---serine O-phosphatidyltransferase: pssA (CWI35_15745).
3) Phosphatidylserine => Phosphatidylethanolamine. Phosphatidylserine <=> Phosphatidylethanolamine + CO2 (R02055, EC 4.1.1.65). Catalysed by phosphatidylserine decarboxylase: CWI35_15750.

Further reactions
* 1,2-Diacyl-sn-glycerol => Phosphatidate. ATP + 1,2-Diacyl-sn-glycerol <=> ADP + Phosphatidate (R02240, EC 2.7.1.107). Catalysed by diacylglycerol kinase (ATP): CWI35_08415.
* sn-Glycero-3-phosphocholine => sn-Glycerol 3-phosphate + Choline. sn-Glycero-3-phosphocholine + H2O <=> Choline + sn-Glycerol 3-phosphate (R01030, EC 3.1.4.46). Catalysed by glycerophosphoryl diester phosphodiesterase: CWI35_01120, CWI35_16490.
* sn-Glycerol 3-phosphate <=> Glycerone phosphate. sn-Glycerol 3-phosphate + NAD+ <=> Glycerone phosphate + NADH + H+ (R00842, EC 1.1.1.94). Catalysed by glycerol-3-phosphate dehydrogenase (NAD(P)+): CWI35_17320.
* 1-Acyl-sn-glycerol 3-phosphate => Phosphatidate. Phosphatidate + CoA <=> 1-Acyl-sn-glycerol 3-phosphate + Acyl-CoA (R02241, EC 2.3.1.51). Catalysed by 1-acyl-sn-glycerol-3-phosphate acyltransferase: CWI35_17285.
* sn-Glycerol 1-phosphate => Heptaprenylglyceryl phosphate. sn-Glycerol 1-phosphate + all-trans-Heptaprenyl diphosphate <=> Heptaprenylglyceryl phosphate + Diphosphate (R12699, EC 2.5.1.-). Catalysed by heptaprenylglyceryl phosphate synthase: CWI35_08850.
* Heptaprenylglycerol => Diacetylheptaprenylglycerol. Heptaprenylglycerol + 2 Acetyl-CoA <=> Diacetylheptaprenylglycerol + 2 CoA (R12701, EC 2.3.1.-). Catalysed by heptaprenylglycerol acetyltransferase: CWI35_12560.
* sn-Glycerol 3-phosphate <=> Glycerone phosphate. sn-Glycerol 3-phosphate + NADP+ <=> Glycerone phosphate + NADPH + H+ (R00844, EC 1.1.1.94). Catalysed by glycerol-3-phosphate dehydrogenase (NAD(P)+): CWI35_17320.
* sn-Glycerol 3-phosphate <=> Glycerone phosphate. sn-Glycerol 3-phosphate + FAD <=> Glycerone phosphate + FADH2 (R00848, EC 1.1.5.3). Catalysed by glycerol-3-phosphate dehydrogenase: CWI35_17655.
* sn-Glycerol 3-phosphate => 1-Acyl-sn-glycerol 3-phosphate. Acyl phosphate + sn-Glycerol 3-phosphate <=> 1-Acyl-sn-glycerol 3-phosphate + Orthophosphate (R12241, EC 2.3.1.275). Catalysed by acyl phosphate:glycerol-3-phosphate acyltransferase: CWI35_01355.
* sn-Glycero-3-phosphoethanolamine => Ethanolamine + sn-Glycerol 3-phosphate. sn-Glycero-3-phosphoethanolamine + H2O <=> Ethanolamine + sn-Glycerol 3-phosphate (R01470, EC 3.1.4.46). Catalysed by glycerophosphoryl diester phosphodiesterase: CWI35_01120, CWI35_16490.
* CDP-diacylglycerol => Phosphatidylglycerophosphate. CDP-diacylglycerol + sn-Glycerol 3-phosphate <=> CMP + Phosphatidylglycerophosphate (R01801, EC 2.7.8.5). Catalysed by CDP-diacylglycerol---glycerol-3-phosphate 3-phosphatidyltransferase: pgsA (CWI35_03770).
* Phosphatidylglycerol => Cardiolipin. 2 Phosphatidylglycerol <=> Cardiolipin + Glycerol (R07390, EC 2.7.8.-). Catalysed by cardiolipin synthase A/B: cls (CWI35_06095), cls (CWI35_11035).

Modules complete in this genome
* Phosphatidylethanolamine (PE) biosynthesis, PA => PS => PE (M00093)
